Pathogenic Escherichia coli infection - Phyllostomus discolor (pale spear-nosed bat)
KEGG pathway pdic05130
Organism: Phyllostomus discolor (pale spear-nosed bat) (Eukaryotes > Animals > Mammals > Chiroptera)
Derived from the reference map by orthology, which does not show that the pathway is active here.
Class: Human Diseases > Infectious disease: bacterial

Interactions and regulation (reference wiring, genes placed by orthology)
- Key: -> activation, -| inhibition, => induced expression, =| repressed expression, --- binding, -+- dissociation, ..> indirect effect, -/- lost interaction, ... state change.
- RAC1 -> the complex of WASF1/WASF2/WASF3 + ABI1 + NCKAP1/NCKAP1L + CYFIP1/CYFIP2 + BRK1/114497694 [C3ORF10]/114512923 [C3ORF10]
- CYTH1 group (CYTH1, CYTH3, CYTH2, CYTH4) -> ARF6
- ARF6 -> ARF1/114492073 [ARF1_2]/114499470 [ARF1_2]
- ARF1/114492073 [ARF1_2]/114499470 [ARF1_2] -> the complex of WASF1/WASF2/WASF3 + ABI1 + NCKAP1/NCKAP1L + CYFIP1/CYFIP2 + BRK1/114497694 [C3ORF10]/114512923 [C3ORF10]
- ARHGEF1 -> RHOA/114502952 [RHOA]; CDC42/114507316 [CDC42]
- CDC42/114507316 [CDC42] -> ACTG1/ACTB (indirect effect)
- RHOA/114502952 [RHOA] -> ACTG1/ACTB (indirect effect)
- WASF1/WASF2/WASF3 -> ACTR2 group (ACTR2, ACTR3, ACTR3B, ARPC5L, ARPC5, ARPC4, ARPC3, ARPC1A, ARPC1B, ARPC2, 114502123 [ARPC2])
- ACTR2 group -> ACTG1/ACTB
- MYO1G group (MYO1G, MYO1E, MYO1B, MYO1C, MYO1D, MYO1F, MYO1H, MYO1A, MYO5C, MYO5A, MYO5B, MYO6, MYO10, MYH11, MYH14, MYH10, 114513341 [MYH9s], 114513927 [MYH9s], 114513932 [MYH9s]) --- ACTG1/ACTB
- RAC1 -> WASF2
- WASF2 -> ACTR2 group
- F2 -> LPAR1 group (LPAR1, LPAR4, LPAR5, F2R)
- LPAR1 group -> GNA12/GNA13
- GNA12/GNA13 -> ARHGEF1/ARHGEF11/ARHGEF12
- ARHGEF1/ARHGEF11/ARHGEF12 -> RHOA/114502952 [RHOA]
- RHOA/114502952 [RHOA] -> ROCK1/ROCK2
- 1-Acyl-sn-glycerol 3-phosphate -> LPAR1 group
- NHERF1 -> EZR
- EZR -> RHOA/114502952 [RHOA] (indirect effect)
- TUBAL3 group (TUBAL3, TUBA8, TUBA1C, 114494211 [TUBA], 114495658 [TUBA], 114509275 [TUBA], 114510140 [TUBA], 114512626 [TUBA], 114513013 [TUBA], 114513014 [TUBA]) -| ARHGEF2
- ARHGEF2 -> RHOA/114502952 [RHOA]
- CDC42/114507316 [CDC42] -> WASL
- WASL -> ACTR2 group
- TUBB3 group (TUBB3, TUBB4B, TUBB, TUBB2B, TUBB4A, TUBB1, TUBB6, 114497283 [TUBB]) -| ARHGEF2
- IL1B -> IL1R1
- IL1R1 -> the complex of MYD88 + TIRAP
- PTPN6/PTPN11 -| TRAF6
- TRAF6 -> the complex of TAB1/TAB2/TAB3 + MAP3K7
- the complex of TAB1/TAB2/TAB3 + MAP3K7 -> the complex of IKBKB + CHUK + IKBKG (phosphorylation)
- the complex of TAB1/TAB2/TAB3 + MAP3K7 -> MAPK3/MAPK1; MAPK10/MAPK8/MAPK9; MAPK14 group (MAPK14, MAPK13, MAPK12, MAPK11) (indirect effect)
- the complex of IKBKB + CHUK + IKBKG phosphorylates NFKBIA/NFKBIB
- NFKBIA/NFKBIB -+- the complex of RELA + NFKB1
- the complex of RELA + NFKB1 => TNF; IL1B; IL6; CXCL8/118499766 [IL8]
- MAPK10/MAPK8/MAPK9 -> FOS/JUN (phosphorylation)
- FOS/JUN => TNF; IL1B; IL6; CXCL8/118499766 [IL8]
- MAPK3/MAPK1 -> FOS/JUN (phosphorylation)
- MAPK14 group -> FOS/JUN (phosphorylation)
- NCK1/NCK2 -> WIPF1/WIPF2/WIPF3
- WIPF1/WIPF2/WIPF3 -> WASL
- Lipopolysaccharide -> TLR4
- TLR4 -> the complex of MYD88 + TIRAP
- TLR5 -> MYD88
- MYD88 -> IRAK1/IRAK4
- IRAK1/IRAK4 -> TRAF6
- RPS3/114491833 [RP-S3e] -> RELA
- TNF -> TNFRSF1A
- TNFRSF1A -> TRADD; the complex of FADD + TRADD
- TRADD -> TRAF2
- TRAF2 -> RIPK1
- RIPK1 -> the complex of TAB1/TAB2/TAB3 + MAP3K7
- the complex of FADD + TRADD -> CASP8
- CASP8 -> CASP3; CASP7
- GAPDH group (GAPDH, 114492397 [GAPDH], 114499150 [GAPDH], 114502519 [GAPDH], 114509753 [GAPDH], 114511186 [GAPDH], 114512096 [GAPDH], 114514695 [GAPDH], 118499944 [GAPDH]) -> TRAF2
- TNFSF10 -> 114503748 [TNFRSF10A_B]
- 114503748 [TNFRSF10A_B] -> FADD
- FADD -> CASP8
- FASLG -> FAS
- FAS -> FADD
- TMBIM6 -| BAK1; BAX
- BAX -> 114499664 [CYC] group (114499664 [CYC], 114506519 [CYC], 114506811 [CYC], 114508100 [CYC]) (indirect effect)
- 114499664 [CYC] group -> CASP9
- CASP9 -> CASP3; CASP7
- BAK1 -> 114499664 [CYC] group (indirect effect)
- 114507836 [ABCF2] -| CASP9 (indirect effect)
- NAIP -> NLRP4
- NLRP4 -> the complex of 114501650 [PYCARD]/114502872 [PYCARD] + CASP1
- NLRP3 -> the complex of 114501650 [PYCARD]/114502872 [PYCARD] + CASP1
- Lipopolysaccharide -> CASP4/114498810 [CASP4]/114499889 [CASP4]
- CASP4/114498810 [CASP4]/114499889 [CASP4] -> CASP1
- CASP1 -> IL18; IL1B

Genes
- 114492397: glyceraldehyde-3-phosphate dehydrogenase-like [K00134; EC 1.2.1.12]
- 114499150: glyceraldehyde-3-phosphate dehydrogenase-like [K00134; EC 1.2.1.12]
- 114502519: LOW QUALITY PROTEIN: glyceraldehyde-3-phosphate dehydrogenase-like [K00134; EC 1.2.1.12]
- 114509753: glyceraldehyde-3-phosphate dehydrogenase-like [K00134; EC 1.2.1.12]
- 114511186: LOW QUALITY PROTEIN: glyceraldehyde-3-phosphate dehydrogenase-like [K00134; EC 1.2.1.12]
- 114512096: LOW QUALITY PROTEIN: glyceraldehyde-3-phosphate dehydrogenase-like [K00134; EC 1.2.1.12]
- GAPDH (114512783): glyceraldehyde-3-phosphate dehydrogenase [K00134; EC 1.2.1.12]
- 114514695: LOW QUALITY PROTEIN: glyceraldehyde-3-phosphate dehydrogenase-like [K00134; EC 1.2.1.12]
- 118499944: LOW QUALITY PROTEIN: glyceraldehyde-3-phosphate dehydrogenase-like [K00134; EC 1.2.1.12]
- F2 (114499912): prothrombin [K01313; EC 3.4.21.5]
- CASP1 (114500801): caspase-1 isoform X3 [K01370; EC 3.4.22.36]
- BAX (114510992): apoptosis regulator BAX isoform X1 [K02159]
- CASP3 (114508735): caspase-3 [K02187; EC 3.4.22.56]
- FADD (114489990): FAS-associated death domain protein [K02373]
- NFKB1 (114492465): nuclear factor NF-kappa-B p105 subunit isoform X3 [K02580]
- NFKBIB (114511645): NF-kappa-B inhibitor beta [K02581]
- RIPK1 (114497608): receptor-interacting serine/threonine-protein kinase 1 isoform X1 [K02861; EC 2.7.11.1]
- 114491833: small subunit ribosomal protein S3e [K02985]
- RPS3 (114500129): small subunit ribosomal protein S3e [K02985]
- TNF (114495334): tumor necrosis factor isoform X1 [K03156]
- TNFRSF1A (114514124): tumor necrosis factor receptor superfamily member 1A [K03158]
- TRADD (114488446): tumor necrosis factor receptor type 1-associated DEATH domain protein isoform X1 [K03171]
- TRAF2 (114504307): TNF receptor-associated factor 2 [K03173; EC 2.3.2.27]
- TRAF6 (114500758): TNF receptor-associated factor 6 [K03175; EC 2.3.2.27]
- F2R (114497723): proteinase-activated receptor 1 isoform X1 [K03914]
- LPAR4 (114505144): lysophosphatidic acid receptor 4 [K04275]
- LPAR1 (114502862): lysophosphatidic acid receptor 1 [K04289]
- GNA12 (114509149): guanine nucleotide-binding protein subunit alpha-12 [K04346]
- MAPK3 (114496946): mitogen-activated protein kinase 3 [K04371; EC 2.7.11.24]
- MAPK1 (114510156): mitogen-activated protein kinase 1 [K04371; EC 2.7.11.24]
- FOS (114493153): proto-oncogene c-Fos [K04379]
- IL1R1 (114499425): interleukin-1 receptor type 1 isoform X2 [K04386]
- FASLG (114512032): tumor necrosis factor ligand superfamily member 6 [K04389]
- FAS (114497076): tumor necrosis factor receptor superfamily member 6 [K04390]
- RAC1 (114509515): ras-related C3 botulinum toxin substrate 1 isoform X1 [K04392]
- CDC42 (114496144): cell division control protein 42 homolog isoform X1 [K04393]
- 114507316: LOW QUALITY PROTEIN: cell division control protein 42 homolog [K04393]
- 114498810: caspase-13-like isoform X1 [K04394; EC 3.4.22.57, 3.4.22.64]
- CASP4 (114499617): caspase-4 isoform X1 [K04394; EC 3.4.22.57, 3.4.22.64]
- 114499889: caspase-13-like [K04394; EC 3.4.22.57, 3.4.22.64]
- CASP7 (114497398): caspase-7 isoform X1 [K04397; EC 3.4.22.60]
- CASP8 (114494575): caspase-8 isoform X1 [K04398; EC 3.4.22.61]
- CASP9 (114497767): caspase-9 [K04399; EC 3.4.22.62]
- TAB1 (114513395): TGF-beta-activated kinase 1 and MAP3K7-binding protein 1 isoform X2 [K04403]
- TAB2 (114495234): TGF-beta-activated kinase 1 and MAP3K7-binding protein 2 isoform X2 [K04404]
- PAK1 (114498660): serine/threonine-protein kinase PAK 1 [K04409; EC 2.7.11.1]
- 114505396: serine/threonine-protein kinase PAK 1-like [K04409; EC 2.7.11.1]
- PAK2 (114491113): serine/threonine-protein kinase PAK 2 [K04410; EC 2.7.11.1]
- MAP3K7 (114493958): mitogen-activated protein kinase kinase kinase 7 isoform X1 [K04427; EC 2.7.11.25]
- MAPK10 (114492422): mitogen-activated protein kinase 10 isoform X1 [K04440; EC 2.7.11.24]
- MAPK8 (114496029): mitogen-activated protein kinase 8 [K04440; EC 2.7.11.24]
- MAPK9 (114509631): mitogen-activated protein kinase 9 isoform X2 [K04440; EC 2.7.11.24]
- MAPK14 (114493876): mitogen-activated protein kinase 14 isoform X1 [K04441; EC 2.7.11.24]
- MAPK13 (114493878): mitogen-activated protein kinase 13 isoform X2 [K04441; EC 2.7.11.24]
- MAPK12 (114513098): mitogen-activated protein kinase 12 [K04441; EC 2.7.11.24]
- MAPK11 (114513304): mitogen-activated protein kinase 11 isoform X2 [K04441; EC 2.7.11.24]
- JUN (114496428): transcription factor AP-1 [K04448]
- CHUK (114496345): inhibitor of nuclear factor kappa-B kinase subunit alpha isoform X1 [K04467; EC 2.7.11.10]
- RHOA (114501483): transforming protein RhoA [K04513]
- 114502952: transforming protein RhoA-like [K04513]
- ROCK1 (114506701): rho-associated protein kinase 1 isoform X1 [K04514; EC 2.7.11.39]
- IL1B (114500536): interleukin-1 beta isoform X2 [K04519]
- GNA13 (114502354): guanine nucleotide-binding protein subunit alpha-13 [K04639]
- TNFSF10 (114490557): tumor necrosis factor ligand superfamily member 10 [K04721]
- 114503748: tumor necrosis factor receptor superfamily member 10A/B [K04722]
- MYD88 (114501591): myeloid differentiation primary response protein MyD88 isoform X1 [K04729]
- IRAK1 (114505021): interleukin-1 receptor-associated kinase 1 isoform X3 [K04730; EC 2.7.11.1]
- IRAK4 (114514079): interleukin-1 receptor-associated kinase 4 [K04733; EC 2.7.11.1]
- NFKBIA (114492937): NF-kappa-B inhibitor alpha [K04734]
- RELA (114499888): transcription factor p65 [K04735]
- TIRAP (114509653): toll/interleukin-1 receptor domain-containing adapter protein isoform X1 [K05403]
- IL6 (114508090): interleukin-6 isoform X1 [K05405]
- IL18 (114500941): interleukin-18 [K05482]
- BAIAP2 (114502665): brain-specific angiogenesis inhibitor 1-associated protein 2 isoform X1 [K05627]
- ACTG1 (114504029): actin, cytoplasmic 2 [K05692]
- ACTB (114509151): actin, cytoplasmic 1 [K05692]
- PTPN6 (114513480): tyrosine-protein phosphatase non-receptor type 6 isoform X1 [K05697; EC 3.1.3.48]
- TJP1 (114488548): tight junction protein ZO-1 isoform X6 [K05701]
- FYN (114493972): tyrosine-protein kinase Fyn isoform X1 [K05703; EC 2.7.10.2]
- SRC (114506489): proto-oncogene tyrosine-protein kinase Src isoform X1 [K05704; EC 2.7.10.2]
- ITGB1 (114493428): integrin beta-1 [K05719]
- PAK3 (114504769): serine/threonine-protein kinase PAK 3 isoform X1 [K05733; EC 2.7.11.1]
- WASF2 (114497563): LOW QUALITY PROTEIN: wiskott-Aldrich syndrome protein family member 2 [K05748]
- CYFIP1 (114489792): cytoplasmic FMR1-interacting protein 1 isoform X1 [K05749]
- CYFIP2 (114509122): cytoplasmic FMR1-interacting protein 2 isoform X1 [K05749]
- NCKAP1 (114495543): nck-associated protein 1 isoform X1 [K05750]
- NCKAP1L (114513212): nck-associated protein 1-like [K05750]
- 114497694: chromosome 3 open reading frame 10 [K05752]
- BRK1 (114501982): protein BRICK1 [K05752]
- 114512923: chromosome 3 open reading frame 10 [K05752]
- WASF1 (114494723): wiskott-Aldrich syndrome protein family member 1 isoform X1 [K05753]
- ARPC5L (114494139): actin-related protein 2/3 complex subunit 5-like protein [K05754]
- ARPC5 (114512029): actin-related protein 2/3 complex subunit 5 [K05754]
- ARPC4 (114501467): actin-related protein 2/3 complex subunit 4 isoform X1 [K05755]
- ARPC3 (114509417): actin-related protein 2/3 complex subunit 3 [K05756]
- ARPC1A (114496519): actin-related protein 2/3 complex subunit 1A [K05757]
- ARPC1B (114502923): actin-related protein 2/3 complex subunit 1B [K05757]
- ARPC2 (114494438): actin-related protein 2/3 complex subunit 2 [K05758]
- 114502123: actin related protein 2/3 complex, subunit 2 [K05758]
- WASF3 (114490876): wiskott-Aldrich syndrome protein family member 3 isoform X1 [K06083]
- 114489859: claudin-34-like [K06087]
- CLDN17 (114490019): claudin-17 [K06087]
- CLDN8 (114490063): claudin-8 [K06087]
- CLDN11 (114490518): claudin-11 [K06087]
- CLDN1 (114490538): claudin-1 [K06087]
- CLDN14 (114491070): claudin-14 [K06087]
- CLDN16 (114491100): claudin-16 isoform X1 [K06087]
- CLDN20 (114494683): claudin-20 [K06087]
- CLDN6 (114495559): claudin-6 [K06087]
- CLDN9 (114495568): claudin-9 [K06087]
- CLDN19 (114497575): claudin-19 [K06087]
- CLDN3 (114497964): claudin-3 [K06087]
- CLDN4 (114498880): claudin-4 [K06087]
- CLDN25 (114500982): putative claudin-25 [K06087]
- CLDN18 (114502013): claudin-18 isoform X1 [K06087]
- CLDN15 (114505147): claudin-15 [K06087]
- CLDN2 (114505167): claudin-2 [K06087]
- CLDN34 (114505563): claudin-34 [K06087]
- CLDN12 (114507862): claudin-12 [K06087]
- 114508381: claudin-22-like [K06087]
- CLDN10 (114508676): claudin-10 isoform X2 [K06087]
- CLDN23 (114508774): claudin-23 [K06087]
- CLDN24 (114508848): putative claudin-24 [K06087]
- CLDN5 (114509671): claudin-5 [K06087]
- CLDN7 (114515005): claudin-7 [K06087]
- OCLN (114504333): occludin [K06088]
- CTTN (114489996): src substrate cortactin isoform X1 [K06106]
- HCLS1 (114490543): hematopoietic lineage cell-specific protein [K06106]
- 114507836: ATP-binding cassette, subfamily F, member 2 [K06185]
- ABL1 (114508748): tyrosine-protein kinase ABL1 isoform X1 [K06619; EC 2.7.10.2]
- IKBKB (114508493): inhibitor of nuclear factor kappa-B kinase subunit beta isoform X1 [K07209; EC 2.7.11.10]
- IKBKG (114504586): NF-kappa-B essential modulator isoform X1 [K07210]
- PTPN11 (114509670): tyrosine-protein phosphatase non-receptor type 11 isoform X2 [K07293; EC 3.1.3.48]
- NCK1 (114501465): NCK adaptor protein 1 [K07365]
- TUBAL3 (114492318): tubulin alpha chain-like 3 [K07374]
- 114494211: tubulin alpha-1D chain-like isoform X1 [K07374]
- 114495658: tubulin alpha-4A chain [K07374]
- TUBA8 (114508573): tubulin alpha-8 chain isoform X1 [K07374]
- 114509275: tubulin alpha-3 chain [K07374]
- 114510140: LOW QUALITY PROTEIN: tubulin alpha-3 chain [K07374]
- 114512626: LOW QUALITY PROTEIN: tubulin alpha chain-like [K07374]
- 114513013: tubulin alpha-1A chain [K07374]
- 114513014: tubulin alpha-1B chain isoform X1 [K07374]
- TUBA1C (114513015): tubulin alpha-1C chain isoform X2 [K07374]
- TUBB3 (114490129): tubulin beta-3 chain [K07375]
- TUBB4B (114492487): tubulin beta-4B chain [K07375]
- TUBB (114493854): tubulin beta chain [K07375]
- 114497283: tubulin beta-2A chain isoform X1 [K07375]
- TUBB2B (114498078): tubulin beta-2B chain [K07375]
- TUBB4A (114502734): tubulin beta-4A chain isoform X1 [K07375]
- TUBB1 (114506144): tubulin beta-1 chain [K07375]
- TUBB6 (114506399): tubulin beta-6 chain [K07375]
- ARHGEF12 (114498755): rho guanine nucleotide exchange factor 12 isoform X1 [K07532]
- RAB1A (114499567): ras-related protein Rab-1A [K07874]
- 114492073: LOW QUALITY PROTEIN: ADP-ribosylation factor 1-like [K07937]
- 114499470: LOW QUALITY PROTEIN: ADP-ribosylation factor 1-like [K07937]
- ARF1 (114514984): ADP-ribosylation factor 1 [K07937]
- ARF6 (114491358): ADP-ribosylation factor 6 [K07941]
- EZR (114494728): ezrin [K08007]
- LPAR5 (114513708): lysophosphatidic acid receptor 5 [K08390]
- 114499664: cytochrome c-like [K08738]
- 114506519: cytochrome c-like [K08738]
- 114506811: cytochrome c-like [K08738]
- 114508100: cytochrome c [K08738]
- CXCL8 (114493304): interleukin-8 [K10030]
- 118499766: interleukin 8 [K10030]
- TLR4 (114510836): toll-like receptor 4 isoform X2 [K10160]
- TLR5 (114512329): toll-like receptor 5 isoform X1 [K10168]
- MYH11 (114502996): myosin-11 isoform X1 [K10352]
- MYH14 (114510926): LOW QUALITY PROTEIN: myosin-14 [K10352]
- 114513341: myosin-9 [K10352]
- 114513927: LOW QUALITY PROTEIN: myosin-9-like [K10352]
- 114513932: myosin-9-like [K10352]
- MYH10 (114515014): LOW QUALITY PROTEIN: myosin-10 [K10352]
- MYO1G (114490223): unconventional myosin-Ig isoform X1 [K10356]
- MYO1E (114491684): LOW QUALITY PROTEIN: unconventional myosin-Ie [K10356]
- MYO1B (114493965): unconventional myosin-Ib isoform X1 [K10356]
- MYO1C (114502418): unconventional myosin-Ic isoform X1 [K10356]
- MYO1D (114502753): unconventional myosin-Id isoform X1 [K10356]
- MYO1F (114503285): unconventional myosin-If isoform X1 [K10356]
- MYO1H (114509395): unconventional myosin-Ih isoform X1 [K10356]
- MYO1A (114512977): unconventional myosin-Ia [K10356]
- MYO5C (114492211): unconventional myosin-Vc isoform X1 [K10357]
- MYO5A (114493413): unconventional myosin-Va isoform X6 [K10357]
- MYO5B (114505967): unconventional myosin-Vb isoform X1 [K10357]
- MYO6 (114495508): unconventional myosin-VI isoform X1 [K10358]
- NUCLEOLIN (114493987): nucleolin [K11294]
- ARHGEF1 (114511610): rho guanine nucleotide exchange factor 1 isoform X1 [K12330]
- ARHGEF11 (114489246): Rho guanine nucleotide exchange factor 11 [K12331]
- MYO10 (114512059): myosin X [K12559]
- ARHGEF2 (114488780): rho guanine nucleotide exchange factor 2 isoform X2 [K12791]
- TAB3 (114504707): TGF-beta-activated kinase 1 and MAP3K7-binding protein 3 isoform X2 [K12793]
- 114501650: apoptosis-associated speck-like protein containing a CARD isoform X2 [K12799]
- 114502872: apoptosis-associated speck-like protein containing a CARD isoform X2 [K12799]
- NLRP3 (114515099): NACHT, LRR and PYD domains-containing protein 3 [K12800]
- NAIP (114510853): baculoviral IAP repeat-containing protein 1 [K12807]
- NHERF1 (114502660): Na(+)/H(+) exchange regulatory cofactor NHE-RF1 [K13365]
- SEC24B (114491753): protein transport protein SEC24 [K14007]
- SEC24C (114497710): protein transport protein SEC24 [K14007]
- SEC24D (114503023): protein transport protein SEC24 [K14007]
- SEC24A (114509128): protein transport protein SEC24 [K14007]
- BAK1 (114494928): LOW QUALITY PROTEIN: bcl-2 homologous antagonist/killer [K14021]
- ACTR2 (114499279): actin-related protein 2 isoform X1 [K17260]
- ROCK2 (114498743): rho-associated protein kinase 2 isoform X1 [K17388; EC 2.7.11.39]
- CYTH1 (114502945): cytohesin-1 isoform X1 [K18441]
- CYTH3 (114510275): cytohesin-3 [K18441]
- CYTH2 (114511195): cytohesin-2 isoform X1 [K18441]
- CYTH4 (114513306): cytohesin-4 [K18441]
- ACTR3 (114493907): actin-related protein 3 [K18584]
- ACTR3B (114507778): actin-related protein 3B isoform X1 [K18584]
- WIPF1 (114494596): WAS/WASL-interacting protein family member 1 [K19475]
- WIPF2 (114502783): WAS/WASL-interacting protein family member 2 [K19475]
- WIPF3 (114507963): WAS/WASL-interacting protein family member 3 [K19475]
- NCK2 (114500283): NCK adaptor protein 2 [K19862]
- BAIAP2L1 (114509826): BAI1-associated protein 2-like protein 1 [K20127]
- TMED10 (114492500): p24 family protein delta-1 [K20352]
- TMBIM6 (114513403): Bax inhibitor 1 [K21889]
- NLRP4 (114510789): NACHT, LRR and PYD domains-containing protein 4 [K22265]
- WASL (114507266): neural Wiskott-Aldrich syndrome protein [K23612]
- ABI1 (114492924): abl interactor 1 [K23649]
